Pathway: Collecting duct acid secretion - Hipposideros armiger (great roundleaf bat)
KEGG pathway hai04966
Organism: Hipposideros armiger (great roundleaf bat) (Eukaryotes > Animals > Mammals > Chiroptera)
Projected from a reference pathway through KEGG orthologs, so not all of it need apply to this organism.
Class: Organismal Systems > Excretory system

[Genes]
- ATP4A (109372015): potassium-transporting ATPase alpha chain 1 [K01542; EC 7.2.2.19]
- ATP4B (109383950): potassium-transporting ATPase subunit beta [K01543; EC 7.2.2.19]
- ATP6V1A (109387972): V-type proton ATPase catalytic subunit A [K02145; EC 7.1.2.2]
- ATP6V0D2 (109387584): V-type proton ATPase subunit d 2 [K02146]
- ATP6V0D1 (109389861): V-type proton ATPase subunit d 1 isoform X1 [K02146]
- ATP6V1B2 (109382402): V-type H+-transporting ATPase subunit B [K02147]
- ATP6V1B1 (109385374): V-type H+-transporting ATPase subunit B [K02147]
- ATP6V1C1 (109374760): V-type H+-transporting ATPase subunit C [K02148]
- ATP6V1C2 (109386661): V-type H+-transporting ATPase subunit C [K02148]
- ATP6V1D (109382062): V-type H+-transporting ATPase subunit D [K02149]
- ATP6V1E1 (109374955): V-type H+-transporting ATPase subunit E [K02150]
- ATP6V1E2 (109389902): V-type H+-transporting ATPase subunit E [K02150]
- ATP6V1F (109384632): V-type H+-transporting ATPase subunit F [K02151]
- ATP6V1G2 (109373085): V-type H+-transporting ATPase subunit G [K02152]
- ATP6V1G1 (109377163): V-type H+-transporting ATPase subunit G [K02152]
- ATP6V1G3 (109380450): V-type H+-transporting ATPase subunit G [K02152]
- 109394006: V-type H+-transporting ATPase subunit G [K02152]
- ATP6V0E1 (109379359): V-type H+-transporting ATPase subunit e [K02153]
- ATP6V0E2 (109389664): V-type H+-transporting ATPase subunit e [K02153]
- ATP6V0A2 (109386107): V-type proton ATPase 116 kDa subunit a [K02154]
- 109388515: V-type proton ATPase 116 kDa subunit a-like [K02154]
- TCIRG1 (109389291): V-type proton ATPase 116 kDa subunit a isoform X1 [K02154]
- ATP6V0A1 (109395731): V-type proton ATPase 116 kDa subunit a [K02154]
- ATP6V0C (109385920): V-type proton ATPase 16 kDa proteolipid subunit [K02155]
- SLC4A1 (109394951): solute carrier family 4 (anion exchanger), member 1 [K06573]
- SLC12A7 (109371693): solute carrier family 12 (potassium/chloride transporter), member 7 [K13627]
